# Peroxisome - Yoonia rhodophyticola
KEGG pathway yrh04146
Organism: Yoonia rhodophyticola (Prokaryotes > Bacteria > Alphaproteobacteria > Yoonia)
Genes are placed on KEGG's reference pathway by orthology. The organism may not use every step.
Only part of this genome's gene assignments is listed here.
Class: Cellular Processes > Transport and catabolism

## Genes
  AABB31_16995: NADP-dependent isocitrate dehydrogenase [K00031; EC 1.1.1.42]
  AABB31_12510: hydroxymethylglutaryl-CoA lyase [K01640; EC 4.1.3.4]
  nudC (AABB31_09805): NAD+ diphosphatase [K03426; EC 3.6.1.22]
